Organism: Sulfitobacter alexandrii. Proteins placed by automatic annotation (unreviewed entries).

Sub-pathway: sulfite from sulfate
Step 1 of 3: sulfate adenylyltransferase (EC 2.7.7.4); adenylyl-sulfate kinase (EC 2.7.1.25). Genes: cysC (BOO69_04090, A0A1J0WEV7)
  sulfate + ATP + H(+) = adenosine 5'-phosphosulfate + diphosphate [RHEA:18133]
  adenosine 5'-phosphosulfate + ATP = 3'-phosphoadenylyl sulfate + ADP + H(+) [RHEA:24152]

Pathway: hydrogen sulfide biosynthesis (sulfur metabolism) in Sulfitobacter alexandrii.
